Pathway: Fatty acid biosynthesis - Plasmodium berghei
KEGG pathway pbe00061
Organism: Plasmodium berghei (Eukaryotes > Protists > Alveolates > Apicomplexans)
The steps and any description are KEGG's general ones. This genome's genes are matched to them by orthology.
Class: Metabolism > Lipid metabolism

## Fatty acid biosynthesis, elongation (module M00083, complete in this genome)
Step 1: Acetyl-[acyl-carrier protein] + Malonyl-[acyl-carrier protein] => Acetoacetyl-[acp]. Acetyl-[acyl-carrier protein] + Malonyl-[acyl-carrier protein] <=> Acetoacetyl-[acp] + CO2 + Acyl-carrier protein (R04355, EC 2.3.1.179). Catalysed by 3-oxoacyl-[acyl-carrier-protein] synthase II: PBANKA_1125100 (55150616).
Step 2: Acetoacetyl-[acp] <=> (3R)-3-Hydroxybutanoyl-[acyl-carrier protein]. (3R)-3-Hydroxybutanoyl-[acyl-carrier protein] + NADP+ <=> Acetoacetyl-[acp] + NADPH + H+ (R04533, EC 1.1.1.100). Catalysed by 3-oxoacyl-[acyl-carrier protein] reductase: PBANKA_0823800 (55149310).
Step 3: (3R)-3-Hydroxybutanoyl-[acyl-carrier protein] <=> But-2-enoyl-[acyl-carrier protein]. (3R)-3-Hydroxybutanoyl-[acyl-carrier protein] <=> But-2-enoyl-[acyl-carrier protein] + H2O (R04428, EC 4.2.1.59). Catalysed by 3-hydroxyacyl-[acyl-carrier-protein] dehydratase: PBANKA_1338200 (55151728).
Step 4: But-2-enoyl-[acyl-carrier protein] <=> Butyryl-[acp]. Butyryl-[acp] + NAD+ <=> But-2-enoyl-[acyl-carrier protein] + NADH + H+ (R04429, EC 1.3.1.9). Catalysed by enoyl-[acyl-carrier protein] reductase I: PBANKA_1229800 (55151150). Alternatively: Butyryl-[acp] + NADP+ <=> But-2-enoyl-[acyl-carrier protein] + NADPH + H+ (R04430, EC 1.3.1.10). Catalysed by enoyl-[acyl-carrier protein] reductase I: PBANKA_1229800.
Step 5: Butyryl-[acp] + Malonyl-[acyl-carrier protein] => 3-Oxohexanoyl-[acp]. Butyryl-[acp] + Malonyl-[acyl-carrier protein] <=> 3-Oxohexanoyl-[acp] + CO2 + Acyl-carrier protein (R04952, EC 2.3.1.179). Catalysed by 3-oxoacyl-[acyl-carrier-protein] synthase II: PBANKA_1125100.
Step 6: 3-Oxohexanoyl-[acp] <=> (3R)-3-Hydroxyhexanoyl-[acyl-carrier protein]. (3R)-3-Hydroxyhexanoyl-[acyl-carrier protein] + NADP+ <=> 3-Oxohexanoyl-[acp] + NADPH + H+ (R04953, EC 1.1.1.100). Catalysed by 3-oxoacyl-[acyl-carrier protein] reductase: PBANKA_0823800.
Step 7: (3R)-3-Hydroxyhexanoyl-[acyl-carrier protein] <=> trans-Hex-2-enoyl-[acp]. (3R)-3-Hydroxyhexanoyl-[acyl-carrier protein] <=> trans-Hex-2-enoyl-[acp] + H2O (R04954, EC 4.2.1.59). Catalysed by 3-hydroxyacyl-[acyl-carrier-protein] dehydratase: PBANKA_1338200.
Step 8: trans-Hex-2-enoyl-[acp] <=> Hexanoyl-[acp]. Hexanoyl-[acp] + NAD+ <=> trans-Hex-2-enoyl-[acp] + NADH + H+ (R04955, EC 1.3.1.9). Catalysed by enoyl-[acyl-carrier protein] reductase I: PBANKA_1229800. Alternatively: Hexanoyl-[acp] + NADP+ <=> trans-Hex-2-enoyl-[acp] + NADPH + H+ (R04956, EC 1.3.1.10). Catalysed by enoyl-[acyl-carrier protein] reductase I: PBANKA_1229800.
Step 9: Hexanoyl-[acp] + Malonyl-[acyl-carrier protein] => 3-Oxooctanoyl-[acp]. Hexanoyl-[acp] + Malonyl-[acyl-carrier protein] <=> 3-Oxooctanoyl-[acp] + CO2 + Acyl-carrier protein (R04957, EC 2.3.1.179). Catalysed by 3-oxoacyl-[acyl-carrier-protein] synthase II: PBANKA_1125100.
Step 10: 3-Oxooctanoyl-[acp] <=> (3R)-3-Hydroxyoctanoyl-[acyl-carrier protein]. (3R)-3-Hydroxyoctanoyl-[acyl-carrier protein] + NADP+ <=> 3-Oxooctanoyl-[acp] + NADPH + H+ (R04536, EC 1.1.1.100). Catalysed by 3-oxoacyl-[acyl-carrier protein] reductase: PBANKA_0823800.
Step 11: (3R)-3-Hydroxyoctanoyl-[acyl-carrier protein] <=> trans-Oct-2-enoyl-[acp]. (3R)-3-Hydroxyoctanoyl-[acyl-carrier protein] <=> trans-Oct-2-enoyl-[acp] + H2O (R04537, EC 4.2.1.59). Catalysed by 3-hydroxyacyl-[acyl-carrier-protein] dehydratase: PBANKA_1338200.
Step 12: trans-Oct-2-enoyl-[acp] <=> Octanoyl-[acp]. Octanoyl-[acp] + NAD+ <=> trans-Oct-2-enoyl-[acp] + NADH + H+ (R04958, EC 1.3.1.9). Catalysed by enoyl-[acyl-carrier protein] reductase I: PBANKA_1229800. Alternatively: Octanoyl-[acp] + NADP+ <=> trans-Oct-2-enoyl-[acp] + NADPH + H+ (R04959, EC 1.3.1.10). Catalysed by enoyl-[acyl-carrier protein] reductase I: PBANKA_1229800.
Step 13: Octanoyl-[acp] + Malonyl-[acyl-carrier protein] => 3-Oxodecanoyl-[acp]. Octanoyl-[acp] + Malonyl-[acyl-carrier protein] <=> 3-Oxodecanoyl-[acp] + CO2 + Acyl-carrier protein (R04960, EC 2.3.1.179). Catalysed by 3-oxoacyl-[acyl-carrier-protein] synthase II: PBANKA_1125100.
Step 14: 3-Oxodecanoyl-[acp] <=> (3R)-3-Hydroxydecanoyl-[acyl-carrier protein]. (3R)-3-Hydroxydecanoyl-[acyl-carrier protein] + NADP+ <=> 3-Oxodecanoyl-[acp] + NADPH (R04534, EC 1.1.1.100). Catalysed by 3-oxoacyl-[acyl-carrier protein] reductase: PBANKA_0823800.
Step 15: (3R)-3-Hydroxydecanoyl-[acyl-carrier protein] <=> trans-Dec-2-enoyl-[acp]. (3R)-3-Hydroxydecanoyl-[acyl-carrier protein] <=> trans-Dec-2-enoyl-[acp] + H2O (R04535, EC 4.2.1.59). Catalysed by 3-hydroxyacyl-[acyl-carrier-protein] dehydratase: PBANKA_1338200.
Step 16: trans-Dec-2-enoyl-[acp] <=> Decanoyl-[acp]. Decanoyl-[acp] + NAD+ <=> trans-Dec-2-enoyl-[acp] + NADH + H+ (R04961, EC 1.3.1.9). Catalysed by enoyl-[acyl-carrier protein] reductase I: PBANKA_1229800. Alternatively: Decanoyl-[acp] + NADP+ <=> trans-Dec-2-enoyl-[acp] + NADPH + H+ (R04962, EC 1.3.1.10). Catalysed by enoyl-[acyl-carrier protein] reductase I: PBANKA_1229800.
Step 17: Decanoyl-[acp] + Malonyl-[acyl-carrier protein] => 3-Oxododecanoyl-[acp]. Decanoyl-[acp] + Malonyl-[acyl-carrier protein] <=> 3-Oxododecanoyl-[acp] + CO2 + Acyl-carrier protein (R04963, EC 2.3.1.179). Catalysed by 3-oxoacyl-[acyl-carrier-protein] synthase II: PBANKA_1125100.
Step 18: 3-Oxododecanoyl-[acp] <=> (3R)-3-Hydroxydodecanoyl-[acyl-carrier protein]. (3R)-3-Hydroxydodecanoyl-[acyl-carrier protein] + NADP+ <=> 3-Oxododecanoyl-[acp] + NADPH + H+ (R04964, EC 1.1.1.100). Catalysed by 3-oxoacyl-[acyl-carrier protein] reductase: PBANKA_0823800.
Step 19: (3R)-3-Hydroxydodecanoyl-[acyl-carrier protein] <=> trans-Dodec-2-enoyl-[acp]. (3R)-3-Hydroxydodecanoyl-[acyl-carrier protein] <=> trans-Dodec-2-enoyl-[acp] + H2O (R04965, EC 4.2.1.59). Catalysed by 3-hydroxyacyl-[acyl-carrier-protein] dehydratase: PBANKA_1338200.
Step 20: trans-Dodec-2-enoyl-[acp] <=> Dodecanoyl-[acyl-carrier protein]. Dodecanoyl-[acyl-carrier protein] + NAD+ <=> trans-Dodec-2-enoyl-[acp] + NADH + H+ (R04724, EC 1.3.1.9). Catalysed by enoyl-[acyl-carrier protein] reductase I: PBANKA_1229800. Alternatively: Dodecanoyl-[acyl-carrier protein] + NADP+ <=> trans-Dodec-2-enoyl-[acp] + NADPH + H+ (R04725, EC 1.3.1.10). Catalysed by enoyl-[acyl-carrier protein] reductase I: PBANKA_1229800.
Step 21: Dodecanoyl-[acyl-carrier protein] + Malonyl-[acyl-carrier protein] => 3-Oxotetradecanoyl-[acp]. Dodecanoyl-[acyl-carrier protein] + Malonyl-[acyl-carrier protein] <=> 3-Oxotetradecanoyl-[acp] + CO2 + Acyl-carrier protein (R04726, EC 2.3.1.179). Catalysed by 3-oxoacyl-[acyl-carrier-protein] synthase II: PBANKA_1125100.
Step 22: 3-Oxotetradecanoyl-[acp] <=> (3R)-3-Hydroxytetradecanoyl-[acyl-carrier protein]. (3R)-3-Hydroxytetradecanoyl-[acyl-carrier protein] + NADP+ <=> 3-Oxotetradecanoyl-[acp] + NADPH + H+ (R04566, EC 1.1.1.100). Catalysed by 3-oxoacyl-[acyl-carrier protein] reductase: PBANKA_0823800.
Step 23: (3R)-3-Hydroxytetradecanoyl-[acyl-carrier protein] <=> trans-Tetradec-2-enoyl-[acp]. (3R)-3-Hydroxytetradecanoyl-[acyl-carrier protein] <=> trans-Tetradec-2-enoyl-[acp] + H2O (R04568, EC 4.2.1.59). Catalysed by 3-hydroxyacyl-[acyl-carrier-protein] dehydratase: PBANKA_1338200.
Step 24: trans-Tetradec-2-enoyl-[acp] <=> Tetradecanoyl-[acp]. Tetradecanoyl-[acp] + NAD+ <=> trans-Tetradec-2-enoyl-[acp] + NADH + H+ (R04966, EC 1.3.1.9). Catalysed by enoyl-[acyl-carrier protein] reductase I: PBANKA_1229800. Alternatively: Tetradecanoyl-[acp] + NADP+ <=> trans-Tetradec-2-enoyl-[acp] + NADPH + H+ (R04967, EC 1.3.1.10). Catalysed by enoyl-[acyl-carrier protein] reductase I: PBANKA_1229800.
Step 25: Tetradecanoyl-[acp] + Malonyl-[acyl-carrier protein] => 3-Oxohexadecanoyl-[acp]. Tetradecanoyl-[acp] + Malonyl-[acyl-carrier protein] <=> 3-Oxohexadecanoyl-[acp] + CO2 + Acyl-carrier protein (R04968, EC 2.3.1.179). Catalysed by 3-oxoacyl-[acyl-carrier-protein] synthase II: PBANKA_1125100.
Step 26: 3-Oxohexadecanoyl-[acp] <=> (3R)-3-Hydroxypalmitoyl-[acyl-carrier protein]. (3R)-3-Hydroxypalmitoyl-[acyl-carrier protein] + NADP+ <=> 3-Oxohexadecanoyl-[acp] + NADPH + H+ (R04543, EC 1.1.1.100). Catalysed by 3-oxoacyl-[acyl-carrier protein] reductase: PBANKA_0823800.
Step 27: (3R)-3-Hydroxypalmitoyl-[acyl-carrier protein] <=> trans-Hexadec-2-enoyl-[acp]. (3R)-3-Hydroxypalmitoyl-[acyl-carrier protein] <=> trans-Hexadec-2-enoyl-[acp] + H2O (R04544, EC 4.2.1.59). Catalysed by 3-hydroxyacyl-[acyl-carrier-protein] dehydratase: PBANKA_1338200.
Step 28: trans-Hexadec-2-enoyl-[acp] <=> Hexadecanoyl-[acp]. Hexadecanoyl-[acp] + NAD+ <=> trans-Hexadec-2-enoyl-[acp] + NADH + H+ (R04969, EC 1.3.1.9). Catalysed by enoyl-[acyl-carrier protein] reductase I: PBANKA_1229800. Alternatively: Hexadecanoyl-[acp] + NADP+ <=> trans-Hexadec-2-enoyl-[acp] + NADPH + H+ (R04970, EC 1.3.1.10). Catalysed by enoyl-[acyl-carrier protein] reductase I: PBANKA_1229800.

## Fatty acid biosynthesis, initiation (module M00082, complete in this genome)
Step 1: Acetyl-CoA <=> Malonyl-CoA. ATP + Acetyl-CoA + HCO3- <=> ADP + Orthophosphate + Malonyl-CoA (R00742, EC 6.4.1.2). Catalysed by acetyl-CoA carboxylase / biotin carboxylase 1: PBANKA_1332800 (55151674).
Step 2: Malonyl-CoA => Malonyl-[acyl-carrier protein]. Malonyl-CoA + Acyl-carrier protein <=> CoA + Malonyl-[acyl-carrier protein] (R01626, EC 2.3.1.39). Catalysed by [acyl-carrier-protein] S-malonyltransferase: PBANKA_1410500 (55152136).
Step 3: From the substrate of step 1: Acetyl-CoA => Acetyl-[acyl-carrier protein]. Reaction R01624. No gene is listed for this step.
Step 4: Acetyl-[acyl-carrier protein] + Malonyl-[acyl-carrier protein] => Acetoacetyl-[acp]. Reaction R04355 (PBANKA_1125100), as in step 1 of module M00083.
Alternative to steps 3-4: Acetyl-CoA + Malonyl-[acyl-carrier protein] => Acetoacetyl-[acp]. Acetyl-CoA + Malonyl-[acyl-carrier protein] <=> Acetoacetyl-[acp] + CoA + CO2 (R10707, EC 2.3.1.180). Catalysed by 3-oxoacyl-[acyl-carrier-protein] synthase III: PBANKA_0308200 (55148005).

## Further reactions
Hexadecanoic acid => Palmitoyl-CoA. ATP + Hexadecanoic acid + CoA <=> AMP + Palmitoyl-CoA + Diphosphate (R01280, EC 6.2.1.3). Catalysed by long-chain-fatty-acid---CoA ligase: PBANKA_0311800 (55148040), PBANKA_1239900 (55151248), PBANKA_1453300 (55152574).
Acyl-[acyl-carrier protein] + Malonyl-[acyl-carrier protein] => 3-Oxoacyl-[acyl-carrier protein]. Acyl-[acyl-carrier protein] + Malonyl-[acyl-carrier protein] <=> 3-Oxoacyl-[acyl-carrier protein] + CO2 + Acyl-carrier protein (R02768, EC 2.3.1.179). Catalysed by 3-oxoacyl-[acyl-carrier-protein] synthase II: PBANKA_1125100.
3-Oxoacyl-[acyl-carrier protein] <=> (3R)-3-Hydroxyacyl-[acyl-carrier protein]. (3R)-3-Hydroxyacyl-[acyl-carrier protein] + NADP+ <=> 3-Oxoacyl-[acyl-carrier protein] + NADPH + H+ (R02767, EC 1.1.1.100). Catalysed by 3-oxoacyl-[acyl-carrier protein] reductase: PBANKA_0823800.
(3R)-3-Hydroxyacyl-[acyl-carrier protein] <=> trans-2,3-Dehydroacyl-[acyl-carrier protein]. (3R)-3-Hydroxyacyl-[acyl-carrier protein] <=> trans-2,3-Dehydroacyl-[acyl-carrier protein] + H2O (R10208, EC 4.2.1.59). Catalysed by 3-hydroxyacyl-[acyl-carrier-protein] dehydratase: PBANKA_1338200.
trans-2,3-Dehydroacyl-[acyl-carrier protein] <=> Acyl-[acyl-carrier protein]. Acyl-[acyl-carrier protein] + NAD+ <=> trans-2,3-Dehydroacyl-[acyl-carrier protein] + NADH + H+ (R01403, EC 1.3.1.9). Catalysed by enoyl-[acyl-carrier protein] reductase I: PBANKA_1229800.
trans-2,3-Dehydroacyl-[acyl-carrier protein] <=> Acyl-[acyl-carrier protein]. Acyl-[acyl-carrier protein] + NADP+ <=> trans-2,3-Dehydroacyl-[acyl-carrier protein] + NADPH + H+ (R01404, EC 1.3.1.10). Catalysed by enoyl-[acyl-carrier protein] reductase I: PBANKA_1229800.
Hexadecanoyl-[acp] + Malonyl-[acyl-carrier protein] => 3-Oxostearoyl-[acp]. Hexadecanoyl-[acp] + Malonyl-[acyl-carrier protein] <=> 3-Oxostearoyl-[acp] + Acyl-carrier protein + CO2 (R07762, EC 2.3.1.179). Catalysed by 3-oxoacyl-[acyl-carrier-protein] synthase II: PBANKA_1125100.
3-Oxostearoyl-[acp] <=> (3R)-3-Hydroxyoctadecanoyl-[acyl-carrier protein]. 3-Oxostearoyl-[acp] + NADPH + H+ <=> (3R)-3-Hydroxyoctadecanoyl-[acyl-carrier protein] + NADP+ (R07763, EC 1.1.1.100). Catalysed by 3-oxoacyl-[acyl-carrier protein] reductase: PBANKA_0823800.
(3R)-3-Hydroxyoctadecanoyl-[acyl-carrier protein] <=> (2E)-Octadecenoyl-[acp]. (3R)-3-Hydroxyoctadecanoyl-[acyl-carrier protein] <=> (2E)-Octadecenoyl-[acp] + H2O (R07764, EC 2.3.1.-, 4.2.1.-). Catalysed by 3-hydroxyacyl-[acyl-carrier-protein] dehydratase: PBANKA_1338200.
(2E)-Octadecenoyl-[acp] <=> Octadecanoyl-[acyl-carrier protein]. (2E)-Octadecenoyl-[acp] + NADH + H+ <=> Octadecanoyl-[acyl-carrier protein] + NAD+ (R07765, EC 1.3.1.9). Catalysed by enoyl-[acyl-carrier protein] reductase I: PBANKA_1229800.
Long-chain fatty acid => Long-chain acyl-CoA. ATP + Long-chain fatty acid + CoA <=> AMP + Diphosphate + Long-chain acyl-CoA (R00390, EC 6.2.1.3). Catalysed by long-chain-fatty-acid---CoA ligase: PBANKA_0311800, PBANKA_1239900, PBANKA_1453300.

## Compounds on the reference map, across all species
Acetyl-CoA; Malonyl-CoA; Palmitoyl-CoA; Acyl-[acyl-carrier protein]; Acyl-carrier protein; Hexadecanoic acid; Malonate; Long-chain fatty acid; 3-Oxoacyl-[acyl-carrier protein]; trans-2,3-Dehydroacyl-[acyl-carrier protein]; (9Z)-Octadecenoic acid; Oleoyl-[acyl-carrier protein]; Malonyl-[acyl-carrier protein]; (3R)-3-Hydroxyacyl-[acyl-carrier protein]; Octadecanoic acid; Decanoic acid; Dodecanoic acid; Long-chain acyl-CoA; Acetyl-[acyl-carrier protein]; Octadecanoyl-[acyl-carrier protein]; cis-Dec-3-enoyl-[acp]; But-2-enoyl-[acyl-carrier protein]; (3R)-3-Hydroxybutanoyl-[acyl-carrier protein]; (3R)-3-Hydroxydecanoyl-[acyl-carrier protein]; (3R)-3-Hydroxyoctanoyl-[acyl-carrier protein]; (3R)-3-Hydroxypalmitoyl-[acyl-carrier protein]; (3R)-3-Hydroxytetradecanoyl-[acyl-carrier protein]; Dodecanoyl-[acyl-carrier protein]; Acetoacetyl-[acp]; Butyryl-[acp]; 3-Oxohexanoyl-[acp]; (3R)-3-Hydroxyhexanoyl-[acyl-carrier protein]; trans-Hex-2-enoyl-[acp]; Hexanoyl-[acp]; 3-Oxooctanoyl-[acp]; trans-Oct-2-enoyl-[acp]; Octanoyl-[acp]; 3-Oxodecanoyl-[acp]; trans-Dec-2-enoyl-[acp]; Decanoyl-[acp]; 3-Oxododecanoyl-[acp]; (3R)-3-Hydroxydodecanoyl-[acyl-carrier protein]; trans-Dodec-2-enoyl-[acp]; 3-Oxotetradecanoyl-[acp]; trans-Tetradec-2-enoyl-[acp]; Tetradecanoyl-[acp]; 3-Oxohexadecanoyl-[acp]; trans-Hexadec-2-enoyl-[acp]; Hexadecanoyl-[acp]; Octanoic acid; Tetradecanoic acid; (9Z)-Hexadecenoic acid; 3-Oxostearoyl-[acp]; (3R)-3-Hydroxyoctadecanoyl-[acyl-carrier protein]; (2E)-Octadecenoyl-[acp]; Hexadecenoyl-[acyl-carrier protein]; Long-chain acyl-[acyl-carrier protein]; n-7 Unsaturated acyl-[acyl-carrier protein]

## Modules complete in this genome
beta-Oxidation, acyl-CoA synthesis (M00086)
Fatty acid biosynthesis, initiation (M00082)
Fatty acid biosynthesis, elongation (M00083)

## Related pathways
Citrate cycle (TCA cycle); Fatty acid elongation; Fatty acid degradation; Glycerolipid metabolism; Glycerophospholipid metabolism; Pyruvate metabolism; Lipoic acid metabolism
